Pathway: Biosynthesis of various plant secondary metabolites - Humisphaera borealis
KEGG pathway hbs00999
Organism: Humisphaera borealis (Prokaryotes > Bacteria > Planctomycetota > Humisphaera)
Genes are placed on KEGG's reference pathway by orthology. The organism may not use every step.
Class: Metabolism > Biosynthesis of other secondary metabolites

[Reactions]
- L-Methionine => S-Adenosyl-L-methionine. Orthophosphate + Diphosphate + S-Adenosyl-L-methionine <=> ATP + L-Methionine + H2O (R00177, EC 2.5.1.6). Catalysed by S-adenosylmethionine synthetase: IPV69_06930.
- 3-Dehydroshikimate => 3,5-Dehydroshikimate. 3-Dehydroshikimate + NADP+ <=> 3,5-Dehydroshikimate + NADPH + H+ (R12885, EC 1.1.1.25). Catalysed by 3-dehydroquinate dehydratase / shikimate dehydrogenase: IPV69_07160.
